A KEGG organism pathway
Organism: Grimontia hollisae (Prokaryotes > Bacteria > other Gammaproteobacteria > Grimontia)
Genes are placed on KEGG's reference pathway by orthology. The organism may not use every step.

[Reactions]
* Homogentisate => 4-Maleylacetoacetate. Homogentisate + Oxygen <=> 4-Maleylacetoacetate (R02519, EC 1.13.11.5). Catalysed by homogentisate 1,2-dioxygenase: AL542_11000.
* 4-Fumarylacetoacetate => Fumarate + Acetoacetate. Acetoacetate + Fumarate <=> 4-Fumarylacetoacetate + H2O (R01364, EC 3.7.1.2). Catalysed by fumarylacetoacetate (FAA) hydrolase: AL542_10995.

Name of this pathway: Styrene degradation - Grimontia hollisae
KEGG pathway gho00643
Class: Metabolism > Xenobiotics biodegradation and metabolism
